NAD(+) biosynthesis in Olsenella uli DSM 7084

Class: Cofactor biosynthesis. Proteins placed by automatic annotation (unreviewed entries).

Sub-pathway: iminoaspartate from L-aspartate (oxidase route)
Step 1 of 1: L-aspartate oxidase (EC 1.4.3.16). Genes: Olsu_1387 (E1QWI7)
  L-aspartate + O2 = iminosuccinate + H2O2 [RHEA:25876]

Sub-pathway: nicotinate D-ribonucleotide from nicotinate
Step 1 of 1: nicotinate phosphoribosyltransferase (EC 6.3.4.21). Genes: Olsu_0748 (E1QZP7)
  5-phospho-alpha-D-ribose 1-diphosphate + nicotinate + ATP + H2O = nicotinate beta-D-ribonucleotide + ADP + phosphate + diphosphate [RHEA:36163]

Sub-pathway: nicotinate D-ribonucleotide from quinolinate
Step 1 of 1: nicotinate-nucleotide diphosphorylase (carboxylating) (EC 2.4.2.19). Genes: Olsu_1386 (E1QWI6)
  nicotinate beta-D-ribonucleotide + CO2 + diphosphate = quinolinate + 5-phospho-alpha-D-ribose 1-diphosphate + 2 H(+) [RHEA:12733]

Sub-pathway: deamido-NAD(+) from nicotinate D-ribonucleotide
Step 1 of 1: nicotinate-nucleotide adenylyltransferase (EC 2.7.7.18). Genes: nadD (Olsu_0869, E1R017)
  nicotinate beta-D-ribonucleotide + ATP + H(+) = deamido-NAD(+) + diphosphate [RHEA:22860]

Sub-pathway: NAD(+) from deamido-NAD(+) (L-Gln route)
Step 1 of 1: NAD(+) synthase (glutamine-hydrolyzing) (EC 6.3.5.1). Genes: nadE (Olsu_0182, E1QY50)
  deamido-NAD(+) + L-glutamine + ATP + H2O = L-glutamate + AMP + diphosphate + NAD(+) + H(+) [RHEA:24384]

Not placed at a step:
Other members. Genes: Olsu_1388 (E1QWI8)
